Organism: Quercus lobata

Inferred computationally, by protein orthology, from the curated rice pathway; names of forms and residue numbers follow that pathway's proteins.

Steps, following the curated links (steps without a link are placed after those that make their inputs):

Step 1. G3P from DHAP
DHAP + H+ + NAD(P)H -> G3P + NAD(P)+
Takes place in: cytosol
Where:
  DHAP = glycerone phosphate(2-)
  G3P = sn-glycerol 3-phosphate(2-)

Step 2. Synthesis of 1-acyl-sn-glycerol-3-phosphate
G3P + acyl-CoA -> 1-acyl LPA + CoA-SH
Takes place in: cytosol
Catalysed by: Homologues of Glycerol-3-phosphate-O-acyltransferase [endoplasmic reticulum membrane], glycerol-3-phosphate O-acyltransferase activity (EC 2.3.1.15)
Where:
  1-acyl LPA = 1-acyl-sn-glycerol 3-phosphate
  CoA-SH = coenzyme A(4-)
  Homologues of Glycerol-3-phosphate-O-acyltransferase = any of LOC115965809, LOC115967478, LOC115967303

Step 3. Synthesis of phosphatidic acid
1-acyl LPA + acyl-CoA -> PA + CoA-SH
Takes place in: cytosol
Catalysed by: Homologues of 1-acylglycerol-3-phosphate acyltransferase [endoplasmic reticulum membrane], 1-acylglycerol-3-phosphate O-acyltransferase activity (EC 2.3.1.51)
Where:
  PA = phosphatidate(2-)
  Homologues of 1-acylglycerol-3-phosphate acyltransferase = any of LOC115975646, QL07p021721
Next: step 4

Step 4. CDP-DAG synthesis
CTP [cytosol] + PA [cytosol] -> CDP-DAG [endoplasmic reticulum membrane] + PPi [cytosol]
Catalysed by: LOC115960461 [endoplasmic reticulum membrane], phosphatidate cytidylyltransferase activity (EC 2.7.7.41)
Where:
  CDP-DAG = CDP-diacylglycerol(2-)
Next: step 5
Leads on, in another pathway, to: CDP-diacylglycerol+glycerol-3-phosphate-->phosphatidylglycerol phosphate+CMP

Step 5. Synthesis of phosphatidylserine
L-Ser [cytosol] + CDP-DAG [endoplasmic reticulum membrane] -> CMP [cytosol] + PS [endoplasmic reticulum membrane]
Catalysed by: QL01p003075 [endoplasmic reticulum membrane], CDP-diacylglycerol-serine O-phosphatidyltransferase activity (EC 2.7.8.8)
Where:
  L-Ser = L-serine zwitterion
  CMP = cytidine 5'-monophosphate(2-)
  PS = 3-sn-phosphatidyl-L-serine

Step 6. Decarboxylation of phosphatidylserine
PS [mitochondrial inner membrane] -> PE [mitochondrial inner membrane] + CO2 [mitochondrial matrix]
Catalysed by: Phosphatidylserine decarboxylase [mitochondrial inner membrane], phosphatidylserine decarboxylase activity (EC 4.1.1.65)
Where:
  PE = phosphatidylethanolamine zwitterion
  Phosphatidylserine decarboxylase = any of QL12p011684, PSD2

Step 7. Synthesis of 1-acyl-sn-glycerol-3-phosphate
acyl-CoA [chloroplast stroma] + G3P [chloroplast stroma] -> 1-acyl-sn-glycerol-3-phosphate [chloroplast envelope] + CoA-SH [chloroplast stroma]
Catalysed by: QL12p001672 [chloroplast stroma], glycerol-3-phosphate O-acyltransferase activity (EC 2.3.1.15)

Step 8. Synthesis of phosphatidic acid
1-acyl-sn-glycerol-3-phosphate [chloroplast envelope] + acyl-CoA [chloroplast stroma] -> PA [chloroplast envelope] + CoA-SH [chloroplast stroma]
Catalysed by: 1-acylglycerol-3-phosphate O-acyltransferase [chloroplast envelope], 1-acylglycerol-3-phosphate O-acyltransferase activity (EC 2.3.1.51)
Where:
  1-acylglycerol-3-phosphate O-acyltransferase = any of QL02p093323, Homologues of 1-acylglycerol-3-phosphate acyltransferase

Step 9. DHAP from G3P
G3P + NAD(P)+ -> DHAP + H+ + NAD(P)H
Takes place in: cytosol
Catalysed by: Glycerol-3-phosphate dehydrogenase, glycerol-3-phosphate dehydrogenase [NAD(P)+] activity (EC 1.1.1.94)
Where:
  Glycerol-3-phosphate dehydrogenase = any of QL02p073533, Homologues of Glycerol-3-phosphate dehydrogenase
  Homologues of Glycerol-3-phosphate dehydrogenase = any of GPDHC1, LOC115986952

Participating genes (16): GPDHC1, LOC115960461, LOC115965809, LOC115967303, LOC115967478, LOC115975646, LOC115986952, LPAT4, LPAT5, PSD2, QL01p003075, QL02p073533, QL02p093323, QL07p021721, QL12p001672, QL12p011684

Pathway: Phospholipid biosynthesis I
Plant Reactome R-QLO-1119402; GO: phospholipid biosynthetic process (GO:0008654)

Parent pathway: Fatty acid and lipid metabolism